(8E,10E)-dodeca-8,10-dienol biosynthesis in Corynebacterium pseudopelargi
Subsystem of Corynebacterium-Pseudopelargi (paromita98/RECONSTRUCTION-OF-GENOME-SCALE-METABOLIC-MODEL), a genome-scale metabolic model of Corynebacterium pseudopelargi. It holds 13 reactions.

reaction | equation | compartment | EC | gene rule | PMID
butanoyl-CoA:acetyl-CoA C-butanoyltransferase | Acetyl-CoA + Butyryl-CoA <-> CoA + 3-Oxohexanoyl-CoA | cytosol | 2.3.1.16, 2.3.1.9 | - | -
(S)-Hydroxyhexanoyl-CoA:NAD+ oxidoreductase | NAD + (S)-Hydroxyhexanoyl-CoA <-> H+ + NADH + 3-Oxohexanoyl-CoA | cytosol | 1.1.1.35 | - | -
3-Hydroxypropionyl-CoA hydro-lyase | 3-Hydroxypropanoyl-CoA <-> H2O + Acrylyl-CoA | cytosol | 4.2.1.116 | - | -
(S)-3-Hydroxyhexadecanoyl-CoA:NAD+ oxidoreductase | NAD + (S)-3-Hydroxyhexadecanoyl-CoA <-> H+ + NADH + 3-Oxopalmitoyl-CoA | cytosol | 1.1.1.35 | - | -
(S)-3-Hydroxydodecanoyl-CoA:NAD+ oxidoreductase | NAD + (S)-3-Hydroxydodecanoyl-CoA <-> H+ + NADH + 3-Oxododecanoyl-CoA | cytosol | 1.1.1.35 | - | -
(S)-Hydroxydecanoyl-CoA:NAD+ oxidoreductase | NAD + (S)-Hydroxydecanoyl-CoA <-> H+ + NADH + 3-Oxodecanoyl-CoA | cytosol | 1.1.1.35 | - | -
(S)-Hydroxyoctanoyl-CoA:NAD+ oxidoreductase | NAD + (S)-Hydroxyoctanoyl-CoA <-> H+ + NADH + 3-Oxooctanoyl-CoA | cytosol | 1.1.1.35 | - | -
Hexanoyl-CoA:(acceptor) 2,3-oxidoreductase | H+ + FAD + Hexanoyl-CoA <-> FADH2 + (2E)-Hexenoyl-CoA | cytosol | 1.3.8.1 | - | -
(3S)-3-Hydroxyacyl-CoA:NAD+ oxidoreductase | NAD + (S)-3-Hydroxyacyl-CoA <-> H+ + NADH + 3-Oxoacyl-CoA | cytosol | 1.1.1.35 | - | -
(S)-3-Hydroxytetradecanoyl-CoA:NAD+ oxidoreductase | H+ + NADH + 3-Oxotetradecanoyl-CoA -> NAD + (S)-3-Hydroxytetradecanoyl-CoA | cytosol | 1.1.1.35 | - | -
rxn07680 | NAD + 3-Hydroxy-OPC8-CoA <-> H+ + NADH + 3-Oxo-OPC8-CoA | cytosol | 1.1.1.35 | - | -
rxn07684 | NAD + 3-Hydroxy-OPC6-CoA <-> H+ + NADH + 3-Oxo-OPC6-CoA | cytosol | 1.1.1.35 | - | -
rxn07688 | NAD + 3-Hydroxy-OPC4-CoA <-> H+ + NADH + 3-Oxo-OPC4-CoA | cytosol | 1.1.1.35 | - | -